MapMan bin: RNA biosynthesis > organelle machinery > RNA polymerase activities > plastid-encoded RNA polymerase (PEP) complex > essential co-factor components > component PAP7/TAC14
Species: Miscanthus sinensis
Database: MapMan bin assignment (PLAZA 5.0)
Identifier: 15.6.1.2.2.7
Parent bin: RNA biosynthesis > organelle machinery > RNA polymerase activities > plastid-encoded RNA polymerase (PEP) complex > essential co-factor components

Genes assigned to this bin (2):
- Misin16G257600
- Misin17G260100
